L-histidine biosynthesis in Lacticaseibacillus paracasei ATCC 334

Class: Amino-acid biosynthesis. Proteins placed by automatic annotation (unreviewed entries).

Sub-pathway: L-histidine from 5-phospho-alpha-D-ribose 1-diphosphate
Step 7 of 9: histidinol-phosphate transaminase (EC 2.6.1.9). Genes: hisC (LSEI_1436, Q039A8), hisC (LSEI_1426, Q039B8)
  L-histidinol phosphate + 2-oxoglutarate = 3-(imidazol-4-yl)-2-oxopropyl phosphate + L-glutamate [RHEA:23744]
Step 8 of 9: histidinol-phosphatase (EC 3.1.3.15). Genes: LSEI_1206 (Q039Y0)
  L-histidinol phosphate + H2O = L-histidinol + phosphate [RHEA:14465]
Step 9 of 9: histidinol dehydrogenase (EC 1.1.1.23). Genes: hisD (LSEI_1433, Q039B1)
  L-histidinol + 2 NAD(+) + H2O = L-histidine + 2 NADH + 3 H(+) [RHEA:20641]
